Carbohydrate-active enzymes of one genome, by CAZy family (locus or protein name [GenBank protein]).
Glycoside Hydrolases (GH) in 96 proteins; GlycosylTransferases (GT) in 55 proteins; Polysaccharide Lyases (PL) in 2 proteins; Carbohydrate Esterases (CE) in 10 proteins; Auxiliary Activitys (AA) in 1 proteins; Carbohydrate-Binding Modules (CBM) in 42 proteins

GH1 (2): SCATT_47590 [AEW97130.1]; SCATT_00690 [AEW92440.1]
GH2 (1): SCATT_p16180 [AEW99811.1]
GH3 (5): SCATT_40850 [AEW96456.1]; SCATT_01040 [AEW92475.1]; SCATT_50370 (fragment) [AEW97408.1]; SCATT_p09420 [AEW99135.1]; SCATT_p11520 [AEW99345.1]
GH4 (3): SCATT_p12960 [AEW99489.1]; SCATT_15920 [AEW93963.1]; SCATT_17670 [AEW94138.1]
GH5 (1): β-1,4-mannosidase (ScGH5_18; SCATT_p07120) [AEW98905.1]
GH6+CBM2 (1): SCATT_00750 [AEW92446.1]
GH10+CBM13 (1): SCATT_p16060 [AEW99799.1]
GH13 (7): SCATT_13350 [AEW93706.1]; SCATT_p01900 [AEW98383.1]; SCATT_p07140 [AEW98907.1]; SCATT_00840 [AEW92455.1]; SCATT_47090 [AEW97080.1]; SCATT_42420 [AEW96613.1]; SCATT_42430 [AEW96614.1]
GH13+CBM20 (1): SCATT_02840 [AEW92655.1]
GH15 (4): SCATT_09740 [AEW93345.1]; SCATT_p08670 [AEW99060.1]; SCATT_10230 [AEW93394.1]; SCATT_p10630 [AEW99256.1]
GH16+CBM6 (1): SCATT_p11280 [AEW99321.1]
GH18 (2): SCATT_p07210 [AEW98914.1]; SCATT_p14650 [AEW99658.1]
GH18+CBM16 (2): SCATT_56370 [AEW98008.1]; SCATT_03110 [AEW92682.1]
GH18+CBM5 (2): SCATT_18820 [AEW94253.1]; SCATT_18780 [AEW94249.1]
GH20 (2): SCATT_19580 [AEW94329.1]; SCATT_44950 [AEW96866.1]
GH23 (2): SCATT_24510 [AEW94822.1]; SCATT_25760 [AEW94947.1]
GH25 (4): SCATT_46480 [AEW97019.1]; SCATT_41200 [AEW96491.1]; SCATT_p06810 [AEW98874.1]; SCATT_p16580 [AEW99851.1]
GH25+CBM50 (1): SCATT_16870 [AEW94058.1]
GH27+CBM13 (1): SCATT_56350 [AEW98006.1]
GH31 (1): SCATT_07320 [AEW93103.1]
GH31+CBM51 (1): SCATT_51290 [AEW97500.1]
GH38 (3): SCATT_p07130 [AEW98906.1]; SCATT_54970 [AEW97868.1]; SCATT_p07160 [AEW98909.1]
GH46 (1): SCATT_54280 [AEW97799.1]
GH47 (1): SCATT_48690 (fragment) [AEW97240.1]
GH54+CBM13 (1): SCATT_p16070 [AEW99800.1]
GH59+CBM13 (1): SCATT_56700 [AEW98041.1]
GH63 (1): SCATT_p02910 [AEW98484.1]
GH64+CBM6 (1): SCATT_p01800 [AEW98373.1]
GH65 (1): SCATT_00540 [AEW92425.1]
GH65+CBM32 (1): SCATT_55350 [AEW97906.1]
GH77 (1): SCATT_17540 [AEW94125.1]
GH92 (4): SCATT_55800 [AEW97951.1]; SCATT_11220 [AEW93493.1]; SCATT_02860 [AEW92657.1]; SCATT_48730 [AEW97244.1]
GH93+CBM13 (1): SCATT_p16220 [AEW99815.1]
GH101 (1): SCATT_11440 [AEW93515.1]
GH114 (2): SCATT_p05430 [AEW98736.1]; SCATT_p12890 [AEW99482.1]
GH141 (1): SCATT_p09980 [AEW99191.1]
GH154 (1): SCATT_49670 [AEW97338.1]
GH178 (1): SCATT_14110 [AEW93782.1]
GH183 (1): SCATT_p10400 [AEW99233.1]
GH184 (2): SCATT_39790 [AEW96350.1]; SCATT_27480 [AEW95119.1]
GHnc (9): SCATT_21330 [AEW94504.1]; SCATT_p16040 [AEW99797.1]; SCATT_11310 [AEW93502.1]; SCATT_06720 [AEW93043.1]; SCATT_19530 [AEW94324.1]; SCATT_01210 [AEW92492.1]; SCATT_38810 [AEW96252.1]; SCATT_15200 [AEW93891.1]; SCATT_22140 [AEW94585.1]
GHnc+CBM50 (4): SCATT_09560 [AEW93327.1]; SCATT_20980 [AEW94469.1]; SCATT_09550 [AEW93326.1]; SCATT_20990 [AEW94470.1]
GT1 (5): SCATT_54590 [AEW97830.1]; SCATT_p01310 [AEW98324.1]; SCATT_p13370 [AEW99530.1]; SCATT_p11950 [AEW99388.1]; SCATT_29420 [AEW95313.1]
GT2 (16): SCATT_51330 [AEW97504.1]; SCATT_02690 [AEW92640.1]; SCATT_42230 [AEW96594.1]; SCATT_53940 [AEW97765.1]; SCATT_42250 [AEW96596.1]; SCATT_51420 [AEW97513.1]; SCATT_07790 [AEW93150.1]; SCATT_42260 [AEW96597.1]; SCATT_51410 [AEW97512.1]; SCATT_20340 [AEW94405.1]; SCATT_19920 [AEW94363.1]; SCATT_37590 [AEW96130.1]; SCATT_20210 [AEW94392.1]; SCATT_35340 [AEW95905.1]; SCATT_35360 [AEW95907.1]; SCATT_42280 [AEW96599.1]
GT4 (9): SCATT_14120 [AEW93783.1]; SCATT_37650 [AEW96136.1]; SCATT_51370 [AEW97508.1]; SCATT_24860 [AEW94857.1]; SCATT_09750 [AEW93346.1]; SCATT_12610 [AEW93632.1]; SCATT_29000 [AEW95271.1]; SCATT_52950 [AEW97666.1]; SCATT_57790 (fragment) [AEW98150.1]
GT9 (2): SCATT_51350 [AEW97506.1]; SCATT_51400 (probable fragment) [AEW97511.1]
GT20 (1): SCATT_24360 [AEW94807.1]
GT28 (4): SCATT_49610 [AEW97332.1]; SCATT_03290 [AEW92700.1]; SCATT_12010 [AEW93572.1]; SCATT_50300 [AEW97401.1]
GT35 (1): SCATT_42450 [AEW96616.1]
GT39 (1): SCATT_21380 [AEW94509.1]
GT51 (4): SCATT_19200 [AEW94291.1]; SCATT_38910 [AEW96262.1]; SCATT_31330 [AEW95504.1]; SCATT_28790 [AEW95250.1]
GT81 (1): SCATT_24350 [AEW94806.1]
GT83 (1): SCATT_p16810 [AEW99874.1]
GT87 (1): SCATT_16220 [AEW93993.1]
GT119 (6): SCATT_p07790 [AEW98972.1]; SCATT_41440 [AEW96515.1]; SCATT_33690 [AEW95740.1]; SCATT_30780 [AEW95449.1]; SCATT_17230 [AEW94094.1]; SCATT_12020 [AEW93573.1]
GTnc (3): SCATT_23060 [AEW94677.1]; SCATT_49310 [AEW97302.1]; SCATT_51360 [AEW97507.1]
PL8 (1): SCATT_43510 [AEW96722.1]
PL31 (1): SCATT_11230 [AEW93494.1]
CE1 (1): SCATT_p08830 [AEW99076.1]
CE4 (5): SCATT_50310 [AEW97402.1]; SCATT_49630 [AEW97334.1]; SCATT_01130 [AEW92484.1]; SCATT_02630 [AEW92634.1]; SCATT_47390 [AEW97110.1]
CE9 (1): SCATT_24410 [AEW94812.1]
CE14 (3): SCATT_38360 [AEW96207.1]; SCATT_23660 [AEW94737.1]; SCATT_39670 [AEW96338.1]
AA10 (1): SCATT_18910 [AEW94262.1]
CBM2+GH18 (2): SCATT_p12830 [AEW99476.1]; SCATT_18600 [AEW94231.1]
CBM2+GH5 (1): SCATT_p16620 [AEW99855.1]
CBM5 (1): SCATT_p12040 [AEW99397.1]
CBM13 (3): SCATT_p15020 [AEW99695.1]; SCATT_05080 [AEW92879.1]; SCATT_p08390 [AEW99032.1]
CBM16+GH18 (2): SCATT_01110 [AEW92482.1]; SCATT_38600 [AEW96231.1]
CBM32 (2): SCATT_p16970 [AEW99890.1]; SCATT_04240 [AEW92795.1]
CBM32+CBM32+CBM32+GH87 (1): SCATT_p01840 [AEW98377.1]
CBM48+GH13 (6): SCATT_42490 [AEW96620.1]; SCATT_47100 [AEW97081.1]; SCATT_42390 [AEW96610.1]; SCATT_41450 [AEW96516.1]; SCATT_47030 [AEW97074.1]; SCATT_p04860 [AEW98679.1]
CBM50 (1): SCATT_p13580 [AEW99551.1]
CBM63 (1): SCATT_p10710 (fragment) [AEW99264.1]
CBMnc (2): SCATT_p06000 [AEW98793.1]; SCATT_04230 [AEW92794.1]

This is Streptantibioticus cattleyicolor NRRL 8057 = DSM 46488.